Organism: Setaria viridis
Source: MapMan bin assignment (PLAZA 5.0)

Genes assigned to this bin (7):
- LOC117850130 (E3 ubiquitin-protein ligase At1g63170)
- LOC117837187 (E3 ubiquitin protein ligase RIE1)
- Sevir.5G123400
- LOC117845137 (E3 ubiquitin-protein ligase At1g63170)
- LOC117840794 (E3 ubiquitin-protein ligase At4g11680)
- LOC117845907 (E3 ubiquitin-protein ligase At1g12760)
- LOC117865777 (E3 ubiquitin-protein ligase At1g63170)

MapMan bin: Protein homeostasis > ubiquitin-proteasome system > ubiquitin-fold protein conjugation > ubiquitin conjugation (ubiquitylation) > ubiquitin-ligase E3 activities > RING-domain E3 ligase activities > RING-H2-class ligase activities > ubiquitin protein ligase (RIE1)
Identifier: 19.2.2.1.4.3.3.7
Parent bin: Protein homeostasis > ubiquitin-proteasome system > ubiquitin-fold protein conjugation > ubiquitin conjugation (ubiquitylation) > ubiquitin-ligase E3 activities > RING-domain E3 ligase activities > RING-H2-class ligase activities
